Trehalose biosynthesis in Gordonia bronchialis DSM 43247

Class: Glycan biosynthesis. Proteins placed by automatic annotation (unreviewed entries).

Member: trehalose-phosphatase (EC 3.1.3.12). Genes: Gbro_0807 (D0L2Z6)
  alpha,alpha-trehalose 6-phosphate + H2O = alpha,alpha-trehalose + phosphate [RHEA:23420]
Other members. Genes: Gbro_2989 (D0LA32)
